Biosynthesis of siderophore group nonribosomal peptides - Paenibacillus urinalis
KEGG pathway pui01053
Organism: Paenibacillus urinalis (Prokaryotes > Bacteria > Bacilli > Paenibacillus)
Derived from the reference map by orthology, which does not show that the pathway is active here.
Class: Metabolism > Metabolism of terpenoids and polyketides

## Reactions
- Chorismate <=> Isochorismate (R01717, EC 5.4.4.2). Catalysed by isochorismate synthase: dhbC (PUW25_10830).
- Isochorismate => (2S,3S)-2,3-Dihydro-2,3-dihydroxybenzoate. Isochorismate + H2O <=> (2S,3S)-2,3-Dihydro-2,3-dihydroxybenzoate + Pyruvate (R03037, EC 3.3.2.1). Catalysed by bifunctional isochorismate lyase / aryl carrier protein: PUW25_10840.
- (2S,3S)-2,3-Dihydro-2,3-dihydroxybenzoate => 2,3-Dihydroxybenzoate. (2S,3S)-2,3-Dihydro-2,3-dihydroxybenzoate + NAD+ <=> 2,3-Dihydroxybenzoate + NADH + H+ (R01505, EC 1.3.1.28). Catalysed by 2,3-dihydro-2,3-dihydroxybenzoate dehydrogenase: PUW25_10825.
- 2,3-Dihydroxybenzoate => Enterochelin. 6 ATP + 3 2,3-Dihydroxybenzoate + 3 L-Serine <=> Enterochelin + 6 AMP + 6 Diphosphate (R07644, EC 6.3.2.14). Catalysed by bifunctional isochorismate lyase / aryl carrier protein: PUW25_10840; 2,3-dihydroxybenzoate---[aryl-carrier protein] ligase: PUW25_10835.

## Other genes on the map
- PUW25_10845: amino acid adenylation domain-containing protein [K04780; EC 6.2.1.66]
